Organism: Listeria monocytogenes 10403S. Proteins placed by automatic annotation (unreviewed entries).

Sub-pathway: isopentenyl diphosphate from 1-deoxy-D-xylulose 5-phosphate
Step 1 of 6: 1-deoxy-D-xylulose-5-phosphate reductoisomerase (EC 1.1.1.267). Genes: dxr (LMRG_00767, A0A0H3GK11)
  2-C-methyl-D-erythritol 4-phosphate + NADP(+) = 1-deoxy-D-xylulose 5-phosphate + NADPH + H(+) [RHEA:13717]
Step 2 of 6: 2-C-methyl-D-erythritol 4-phosphate cytidylyltransferase (EC 2.7.7.60). Genes: ispD (LMRG_02671, A0A0H3GH90)
  2-C-methyl-D-erythritol 4-phosphate + CTP + H(+) = 4-CDP-2-C-methyl-D-erythritol + diphosphate [RHEA:13429]
Step 3 of 6: 4-(cytidine 5'-diphospho)-2-C-methyl-D-erythritol kinase (EC 2.7.1.148). Genes: ispE (LMRG_02755, A0A0H3G8M7)
  4-CDP-2-C-methyl-D-erythritol + ATP = 4-CDP-2-C-methyl-D-erythritol 2-phosphate + ADP + H(+) [RHEA:18437]
Step 4 of 6: 2-C-methyl-D-erythritol 2,4-cyclodiphosphate synthase (EC 4.6.1.12). Genes: ispF (LMRG_02670, A0A0H3G8R9)
  4-CDP-2-C-methyl-D-erythritol 2-phosphate = 2-C-methyl-D-erythritol 2,4-cyclic diphosphate + CMP [RHEA:23864]
Step 5 of 6: (E)-4-hydroxy-3-methylbut-2-enyl-diphosphate synthase (flavodoxin) (EC 1.17.7.3). Genes: ispG (LMRG_00893, A0A0H3GGW0)
  (2E)-4-hydroxy-3-methylbut-2-enyl diphosphate + oxidized [flavodoxin] + H2O + 2 H(+) = 2-C-methyl-D-erythritol 2,4-cyclic diphosphate + reduced [flavodoxin] [RHEA:43604]
Step 6 of 6: 4-hydroxy-3-methylbut-2-enyl diphosphate reductase (EC 1.17.7.4). Genes: ispH (LMRG_00903, A0A0H3GGW9)
  dimethylallyl diphosphate + 2 oxidized [2Fe-2S]-[ferredoxin] + H2O = (2E)-4-hydroxy-3-methylbut-2-enyl diphosphate + 2 reduced [2Fe-2S]-[ferredoxin] + 2 H(+) [RHEA:24825]
  isopentenyl diphosphate + 2 oxidized [2Fe-2S]-[ferredoxin] + H2O = (2E)-4-hydroxy-3-methylbut-2-enyl diphosphate + 2 reduced [2Fe-2S]-[ferredoxin] + 2 H(+) [RHEA:24488]

Pathway: isopentenyl diphosphate biosynthesis via DXP pathway (isoprenoid biosynthesis) in Listeria monocytogenes 10403S.
